A KEGG organism pathway
Organism: Neofusicoccum parvum (Eukaryotes > Fungi > Ascomycetes > Dothideomycetes)
Genes are placed on KEGG's reference pathway by orthology. The organism may not use every step.

[Reactions]
* ent-Kaurene => Kaur-16-en-18-ol. ent-Kaurene + [Reduced NADPH---hemoprotein reductase] + Oxygen <=> Kaur-16-en-18-ol + [Oxidized NADPH---hemoprotein reductase] + H2O (R06291, EC 1.14.14.86). Catalysed by ent-kaurene oxidase: UCRNP2_330.
* Kaur-16-en-18-ol => Kaur-16-en-18-al. Kaur-16-en-18-ol + [Reduced NADPH---hemoprotein reductase] + Oxygen <=> Kaur-16-en-18-al + [Oxidized NADPH---hemoprotein reductase] + 2 H2O (R06292, EC 1.14.14.86). Catalysed by ent-kaurene oxidase: UCRNP2_330.
* Kaur-16-en-18-al => Kaur-16-en-18-oic acid. Kaur-16-en-18-al + [Reduced NADPH---hemoprotein reductase] + Oxygen <=> Kaur-16-en-18-oic acid + [Oxidized NADPH---hemoprotein reductase] + H2O (R06293, EC 1.14.14.86). Catalysed by ent-kaurene oxidase: UCRNP2_330.

The pathway described above: Diterpenoid biosynthesis - Neofusicoccum parvum
KEGG pathway npa00904
Class: Metabolism > Metabolism of terpenoids and polyketides
